L-methionine biosynthesis via salvage pathway in Intestinibaculum porci

Class: Amino-acid biosynthesis. Proteins placed by automatic annotation (unreviewed entries).

Other members. Genes: mtnN (SG0102_14870, A0A3G9JNH6)
